Sucrose metabolism in Camellia sinensis

Class: Glycan biosynthesis. Proteins placed by automatic annotation (unreviewed entries).

Other members. Genes: SUT1 (W5RW78), A0A0C5DFD2, A0A0C5DKE2, HYC85_028381 (A0A7J7FV15), HYC85_028393 (A0A7J7FV75), HYC85_028380 (A0A7J7FVA0), HYC85_028390 (A0A7J7FVB0), HYC85_028379 (A0A7J7FX45), HYC85_020247 (A0A7J7GQX6), HYC85_020248 (A0A7J7GSW8), HYC85_020250 (A0A7J7GT48), HYC85_008260 (A0A7J7HTM1)
